Pathway: Fructose and mannose metabolism - Actinosynnema pretiosum
KEGG pathway apre00051
Organism: Actinosynnema pretiosum (Prokaryotes > Bacteria > Actinomycetota > Actinosynnema)
Genes are placed on KEGG's reference pathway by orthology. The organism may not use every step.
Class: Metabolism > Carbohydrate metabolism

## GDP-Man biosynthesis, Fru-6P => GDP-Man (module M01000, complete in this genome)
(1) D-Fructose 6-phosphate <=> D-Mannose 6-phosphate. D-Mannose 6-phosphate <=> D-Fructose 6-phosphate (R00772, EC 5.3.1.8). Catalysed by mannose-6-phosphate isomerase: CNX65_29970, manA (CNX65_31120).
(2) D-Mannose 6-phosphate <=> D-Mannose 1-phosphate (R01818, EC 5.4.2.8). Catalysed by phosphomannomutase: CNX65_31520, CNX65_31135.
(3) D-Mannose 1-phosphate => GDP-mannose. GTP + D-Mannose 1-phosphate <=> Diphosphate + GDP-mannose (R00885, EC 2.7.7.13). Catalysed by mannose-1-phosphate guanylyltransferase: CNX65_31185.

## Further reactions
- D-Fructose => D-Fructose 6-phosphate. ATP + D-Fructose <=> ADP + D-Fructose 6-phosphate (R00760, EC 2.7.1.4). Catalysed by fructokinase: CNX65_02675.
- D-Fructose 6-phosphate => D-Fructose 1,6-bisphosphate. ATP + D-Fructose 6-phosphate <=> ADP + D-Fructose 1,6-bisphosphate (R00756, EC 2.7.1.11). Catalysed by ATP-dependent phosphofructokinase / diphosphate-dependent phosphofructokinase: CNX65_06910.
- D-Fructose 1,6-bisphosphate => D-Fructose 6-phosphate. D-Fructose 1,6-bisphosphate + H2O <=> D-Fructose 6-phosphate + Orthophosphate (R00762, EC 3.1.3.11). Catalysed by fructose-1,6-bisphosphatase II: glpX (CNX65_03615).
- D-Fructose 6-phosphate <=> D-Fructose 1,6-bisphosphate. Diphosphate + D-Fructose 6-phosphate <=> Orthophosphate + D-Fructose 1,6-bisphosphate (R00764, EC 2.7.1.90). Catalysed by ATP-dependent phosphofructokinase / diphosphate-dependent phosphofructokinase: CNX65_06910.
- D-Fructose 1,6-bisphosphate <=> D-Glyceraldehyde 3-phosphate. D-Fructose 1,6-bisphosphate <=> Glycerone phosphate + D-Glyceraldehyde 3-phosphate (R01068, EC 4.1.2.13). Catalysed by fructose-bisphosphate aldolase, class II: CNX65_34180.
- D-Glyceraldehyde 3-phosphate <=> Glycerone phosphate (R01015, EC 5.3.1.1). Catalysed by triosephosphate isomerase (TIM): CNX65_13440, CNX65_25860.
- D-Fructose 1-phosphate <=> Glycerone phosphate + D-Glyceraldehyde (R02568, EC 4.1.2.13). Catalysed by fructose-bisphosphate aldolase, class II: CNX65_34180.
- D-Fructose 1-phosphate => D-Fructose 1,6-bisphosphate. ATP + D-Fructose 1-phosphate <=> ADP + D-Fructose 1,6-bisphosphate (R13203, EC 2.7.1.56). Catalysed by 1-phosphofructokinase: CNX65_05340, CNX65_24380.
- D-Fructose => D-Fructose 1-phosphate. Protein N(pi)-phospho-L-histidine + D-Fructose <=> Protein histidine + D-Fructose 1-phosphate (R03232, EC 2.7.1.202). Catalysed by fructose PTS system EIIA component: CNX65_05345; fructose PTS system EIIBC or EIIC component: CNX65_05350.
- 1,4-beta-D-Mannan => D-Mannose. 1,4-beta-D-Mannan + (n-1) H2O <=> n D-Mannose (R01332, EC 3.2.1.78). Catalysed by mannan endo-1,4-beta-mannosidase: CNX65_20775, CNX65_09135.
- L-Rhamnose <=> L-Rhamnulose (R02437, EC 5.3.1.14). Catalysed by L-rhamnose isomerase / sugar isomerase: rhaI (CNX65_15460).
- L-Rhamnulose => L-Rhamnulose 1-phosphate. ATP + L-Rhamnulose <=> ADP + L-Rhamnulose 1-phosphate (R03014, EC 2.7.1.5). Catalysed by rhamnulokinase: CNX65_15470.
- D-Sorbitol <=> D-Fructose. D-Sorbitol + NAD+ <=> D-Fructose + NADH + H+ (R00875, EC 1.1.1.14). Catalysed by L-iditol 2-dehydrogenase: CNX65_16895.
- alpha-D-Glucose <=> D-Fructose (R00878, EC 5.3.1.5). Catalysed by xylose isomerase: CNX65_08960.
- D-Sorbitol => alpha-D-Glucose. D-Sorbitol + Oxygen <=> alpha-D-Glucose + Hydrogen peroxide (R11620, EC 1.1.3.41). Catalysed by alditol oxidase: CNX65_11710.
- L-Fuculose 1-phosphate => (S)-Lactaldehyde + Glycerone phosphate. L-Fuculose 1-phosphate <=> Glycerone phosphate + (S)-Lactaldehyde (R02262, EC 4.1.2.17). Catalysed by L-fuculose-phosphate aldolase: CNX65_15910.
- D-Allose 6-phosphate <=> D-Allulose 6-phosphate (R09030, EC 5.3.1.6). Catalysed by ribose 5-phosphate isomerase B: CNX65_05710, CNX65_13435.
- L-Fucose => L-Fucono-1,5-lactone. L-Fucose + NAD+ <=> L-Fucono-1,5-lactone + NADH + H+ (R08926, EC 1.1.1.122). Catalysed by D-threo-aldose 1-dehydrogenase: CNX65_02035.
- L-Fucono-1,5-lactone => L-Fuconate. L-Fucono-1,5-lactone + H2O <=> L-Fuconate (R10689, EC 3.1.1.120). Catalysed by L-fucono-1,5-lactonase: CNX65_02040.
- L-Fuconate => 2-Dehydro-3-deoxy-L-fuconate. L-Fuconate <=> 2-Dehydro-3-deoxy-L-fuconate + H2O (R03688, EC 4.2.1.68). Catalysed by L-fuconate dehydratase: CNX65_02025.
- D-Mannitol 1-phosphate <=> Mannitol. D-Mannitol 1-phosphate + H2O <=> Mannitol + Orthophosphate (R02167, EC 3.1.3.22). Catalysed by mannitol-1-/sugar-/sorbitol-6-phosphatase: CNX65_15705.

## Modules complete in this genome
- GDP-Man biosynthesis, Fru-6P => GDP-Man (M01000)
